Pathway: Ether lipid metabolism - Pseudochaenichthys georgianus (South Georgia icefish)
KEGG pathway pgeo00565
Organism: Pseudochaenichthys georgianus (South Georgia icefish) (Eukaryotes > Animals > Fishes > other Teleostei)
Derived from the reference map by orthology, which does not show that the pathway is active here.
Class: Metabolism > Lipid metabolism

## Sulfoglycolipids biosynthesis, ceramide/1-alkyl-2-acylglycerol => sulfatide/seminolipid (module M00067, complete in this genome)
1) N-Acylsphingosine => Galactosylceramide. UDP-alpha-D-galactose + N-Acylsphingosine <=> UDP + Galactosylceramide (R01500, EC 2.4.1.47). Catalysed by ceramide galactosyltransferase: ugt8 (117444397).
2) Galactosylceramide => Sulfatide. 3'-Phosphoadenylyl sulfate + Galactosylceramide <=> Adenosine 3',5'-bisphosphate + Sulfatide (R04017, EC 2.8.2.11). Catalysed by galactosylceramide sulfotransferase: 117452433, gal3st1a (117452780), gal3st1b (117456074).
3) New starting compound: 1-Alkyl-2-acylglycerol => Galactosyl-1-alkyl-2-acylglycerol. 1-Alkyl-2-acylglycerol + UDP-alpha-D-galactose <=> Galactosyl-1-alkyl-2-acylglycerol + UDP (R10804, EC 2.4.1.47). Catalysed by ceramide galactosyltransferase: ugt8.
4) Galactosyl-1-alkyl-2-acylglycerol => Seminolipid. 3'-Phosphoadenylyl sulfate + Galactosyl-1-alkyl-2-acylglycerol <=> Adenosine 3',5'-bisphosphate + Seminolipid (R10805, EC 2.8.2.11). Catalysed by galactosylceramide sulfotransferase: 117452433, gal3st1a, gal3st1b.

## Further reactions
- 1-(1-Alkenyl)-sn-glycero-3-phosphocholine => sn-Glycero-3-phosphocholine. 1-(1-Alkenyl)-sn-glycero-3-phosphocholine + H2O <=> Aldehyde + sn-Glycero-3-phosphocholine (R02745, EC 3.3.2.2). Catalysed by alkenylglycerophosphocholine hydrolase: tmem86a (117448006), tmem86b (117451629).
- sn-Glycero-3-phosphoethanolamine => 1-(1-Alkenyl)-sn-glycero-3-phosphoethanolamine. 1-(1-Alkenyl)-sn-glycero-3-phosphoethanolamine + H2O <=> Aldehyde + sn-Glycero-3-phosphoethanolamine (R03415, EC 3.3.2.2). Catalysed by alkenylglycerophosphocholine hydrolase: tmem86a, tmem86b.
- 1-(1-Alkenyl)-sn-glycero-3-phosphoethanolamine => O-1-Alk-1-enyl-2-acyl-sn-glycero-3-phosphoethanolamine. Acyl-CoA + 1-(1-Alkenyl)-sn-glycero-3-phosphoethanolamine <=> CoA + O-1-Alk-1-enyl-2-acyl-sn-glycero-3-phosphoethanolamine (R04413, EC 2.3.1.121). Catalysed by lysophospholipid acyltransferase: lpcat4 (117463924).
- O-1-Alk-1-enyl-2-acyl-sn-glycero-3-phosphoethanolamine => 1-(1-Alkenyl)-sn-glycero-3-phosphoethanolamine. O-1-Alk-1-enyl-2-acyl-sn-glycero-3-phosphoethanolamine + H2O <=> 1-(1-Alkenyl)-sn-glycero-3-phosphoethanolamine + Carboxylate (R07379, EC 3.1.1.4). Catalysed by secretory phospholipase A2: pla2g12a (117449365), pla2g10 (117450537), 117452033, pla2g1b (117452843), pla2g3 (117455819), 117456226, 117456227, 117456583, proca1 (117456951), pla2g12b (117459895), 117467454; phospholipase B1, membrane-associated: 117439660, si:dkey-177p2.18 (117467279), plb1 (117467890); cytosolic phospholipase A2: pla2g4ab (117445267), 117450720, 117451388; HRAS-like suppressor 3: plaat1l (117442018), 117454415, 117467784.
- 1-(1-Alkenyl)-sn-glycero-3-phosphoethanolamine => 1-(1-Alkenyl)-sn-glycero-3-phosphate. 1-(1-Alkenyl)-sn-glycero-3-phosphoethanolamine + H2O <=> 1-(1-Alkenyl)-sn-glycero-3-phosphate + Ethanolamine (R07388, EC 3.1.4.39). Catalysed by ectonucleotide pyrophosphatase/phosphodiesterase family member 2: 117455542, enpp2 (117461105); lysophospholipase D: gdpd3a (117450723), gdpd1 (117457564).
- O-1-Alk-1-enyl-2-acyl-sn-glycero-3-phosphoethanolamine <=> 1-Alkenyl-2-acylglycerol. O-1-Alk-1-enyl-2-acyl-sn-glycero-3-phosphoethanolamine + CMP <=> 1-Alkenyl-2-acylglycerol + CDP-ethanolamine (R07384, EC 2.7.8.1). Catalysed by ethanolaminephosphotransferase: selenoi (117439847); choline/ethanolamine phosphotransferase: cept1b (117446785).
- O-1-Alk-1-enyl-2-acyl-sn-glycero-3-phosphoethanolamine => 2-Acyl-1-(1-alkenyl)-sn-glycero-3-phosphate. O-1-Alk-1-enyl-2-acyl-sn-glycero-3-phosphoethanolamine + H2O <=> 2-Acyl-1-(1-alkenyl)-sn-glycero-3-phosphate + Ethanolamine (R07385, EC 3.1.4.4). Catalysed by phospholipase D1/2: pld2 (117458652), pld1b (117465895), pld1a (117467667); phospholipase D3/4: pld7 (117453737), pld3 (117457463), 117467781.
- 1-Alkyl-2-acetyl-sn-glycerol => 2-Acetyl-1-alkyl-sn-glycero-3-phosphocholine. CDP-choline + 1-Alkyl-2-acetyl-sn-glycerol <=> CMP + 2-Acetyl-1-alkyl-sn-glycero-3-phosphocholine (R04321, EC 2.7.8.2). Catalysed by diacylglycerol cholinephosphotransferase: chpt1 (117439080); choline/ethanolamine phosphotransferase: cept1b.
- 2-Acetyl-1-alkyl-sn-glycero-3-phosphocholine => 1-Organyl-2-lyso-sn-glycero-3-phosphocholine. 2-Acetyl-1-alkyl-sn-glycero-3-phosphocholine + H2O <=> 1-Organyl-2-lyso-sn-glycero-3-phosphocholine + Acetate (R04452, EC 3.1.1.47). Catalysed by platelet-activating factor acetylhydrolase: pla2g7 (117439894); platelet-activating factor acetylhydrolase IB subunit alpha: 117457106, 117458460; platelet-activating factor acetylhydrolase IB subunit beta/gamma: pafah1b2 (117458209), pafah1b3 (117460827).
- 1-Organyl-2-lyso-sn-glycero-3-phosphocholine => 2-Acetyl-1-alkyl-sn-glycero-3-phosphocholine. Acetyl-CoA + 1-Organyl-2-lyso-sn-glycero-3-phosphocholine <=> CoA + 2-Acetyl-1-alkyl-sn-glycero-3-phosphocholine (R03437, EC 2.3.1.67). Catalysed by lysophosphatidylcholine acyltransferase / lyso-PAF acetyltransferase: 117443440, 117461242; lysophospholipid acyltransferase: lpcat4.
- 1-Organyl-2-lyso-sn-glycero-3-phosphocholine => 1-Radyl-2-acyl-sn-glycero-3-phosphocholine. Acyl-CoA + 1-Organyl-2-lyso-sn-glycero-3-phosphocholine <=> CoA + 1-Radyl-2-acyl-sn-glycero-3-phosphocholine (R03438, EC 2.3.1.23). Catalysed by lysophosphatidylcholine acyltransferase / lyso-PAF acetyltransferase: 117443440, 117461242.
- 1-Radyl-2-acyl-sn-glycero-3-phosphocholine => 1-Organyl-2-lyso-sn-glycero-3-phosphocholine. 1-Radyl-2-acyl-sn-glycero-3-phosphocholine + H2O <=> 1-Organyl-2-lyso-sn-glycero-3-phosphocholine + Carboxylate (R07387, EC 3.1.1.4). Catalysed by secretory phospholipase A2: pla2g12a, pla2g10, 117452033, pla2g1b, pla2g3, 117456226, 117456227, 117456583, proca1, pla2g12b, 117467454; phospholipase B1, membrane-associated: 117439660, si:dkey-177p2.18, plb1; cytosolic phospholipase A2: pla2g4ab, 117450720, 117451388; HRAS-like suppressor 3: plaat1l, 117454415, 117467784.
- 2-Acyl-1-alkyl-sn-glycero-3-phosphate => 1-Alkyl-2-acylglycerol. 2-Acyl-1-alkyl-sn-glycero-3-phosphate + H2O <=> 1-Alkyl-2-acylglycerol + Orthophosphate (R04162, EC 3.1.3.4). Catalysed by phospholipid phosphatase: plpp1a (117443636), plpp3 (117445683), plpp2b (117445806), ppap2d (117450686), 117452761, 117453872, 117462946, plpp2a (117467737).
- 1-Alkyl-2-acylglycerol => 1-Alkyl-2-acylglycerophosphoethanolamine. CDP-ethanolamine + 1-Alkyl-2-acylglycerol <=> CMP + 1-Alkyl-2-acylglycerophosphoethanolamine (R06364, EC 2.7.8.1). Catalysed by ethanolaminephosphotransferase: selenoi; choline/ethanolamine phosphotransferase: cept1b.
- 1-Alkyl-2-acylglycerol => 1-Radyl-2-acyl-sn-glycero-3-phosphocholine. 1-Alkyl-2-acylglycerol + CDP-choline <=> 1-Radyl-2-acyl-sn-glycero-3-phosphocholine + CMP (R07389, EC 2.7.8.2). Catalysed by diacylglycerol cholinephosphotransferase: chpt1; choline/ethanolamine phosphotransferase: cept1b.
- Acylglycerone phosphate => O-Alkylglycerone phosphate. Acylglycerone phosphate + Long-chain alcohol <=> O-Alkylglycerone phosphate + Long-chain acid anion (R04311, EC 2.5.1.26). Catalysed by alkyldihydroxyacetonephosphate synthase: agps (117467057).

## Modules complete in this genome
- Sulfoglycolipids biosynthesis, ceramide/1-alkyl-2-acylglycerol => sulfatide/seminolipid (M00067)
